One subsystem of EMBL GEMs Methylovulum psychrotolerans HV10 M2, a genome-scale metabolic model of Methylovulum psychrotolerans HV10 M2: 25 reactions and 34 genes.
The model file names no subsystems; reactions are grouped by the subsystem or pathway that their identifiers have in BiGG, VMH, KEGG or MetaCyc, so a group may be only a fragment of its pathway.

- ADP [cytosol] + Phosphate [cytosol] + 4 H+ [periplasm] => ATP [cytosol] + 3 H+ [cytosol] + H2O [cytosol]. ATP synthase (four protons for one ATP) (periplasm) (EC 3.6.3.14), encoded by WP_019864635.1 and WP_088618164.1 and WP_088618165.1 and WP_088618166.1 and WP_088618167.1 and WP_088618168.1 and WP_088618169.1 and WP_088618170.1.
- ATP [cytosol] + H2O [cytosol] + Calcium [extracellular space] => ADP [cytosol] + Calcium [cytosol] + H+ [cytosol] + Phosphate [cytosol]. Calcium transport via ABC system (EC 3.6.3.8), encoded by WP_088620425.1.
- 2 H+ [cytosol] + 0.5 O2 [cytosol] + Ubiquinol-8 [cytosol] => H2O [cytosol] + Ubiquinone-8 [cytosol] + 2 H+ [extracellular space]. Cytochrome oxidase bd (ubiquinol-8: 2 protons), encoded by WP_088617672.1 and WP_088617674.1.
- 2 H+ [cytosol] + 0.5 O2 [cytosol] + Ubiquinol-8 [cytosol] => H2O [cytosol] + Ubiquinone-8 [cytosol] + 2 H+ [periplasm]. Cytochrome oxidase bd (ubiquinol-8: 2 protons) (periplasm), encoded by WP_088617672.1 and WP_088617674.1.
- Ubiquinone-8 [cytosol] + D-Glucose [periplasm] + H2O [periplasm] => Ubiquinol-8 [cytosol] + D-Gluconate [periplasm] + H+ [periplasm]. Glucose dehydrogenase (ubiquinone-8 as acceptor) (periplasm), encoded by WP_088620543.1.
- 2 H+ [cytosol] + H2 [cytosol] + Ubiquinone-8 [cytosol] => Ubiquinol-8 [cytosol] + 2 H+ [extracellular space]. Hydrogenase (ubiquinone-8: 2 protons), encoded by WP_088620884.1 and WP_088620885.1 and WP_088620887.1.
- 2 H+ [cytosol] + H2 [cytosol] + Ubiquinone-8 [cytosol] => Ubiquinol-8 [cytosol] + 2 H+ [periplasm]. Hydrogenase (ubiquinone-8: 2 protons) (periplasm), encoded by WP_088620884.1 and WP_088620885.1 and WP_088620887.1.
- H+ + Nicotinamide adenine dinucleotide - reduced + Ubiquinone-8 => Nicotinamide adenine dinucleotide + Ubiquinol-8 in the cytosol. NADH dehydrogenase (ubiquinone-8 ), encoded by WP_088618310.1.
- H+ + Nicotinamide adenine dinucleotide phosphate - reduced + Ubiquinone-8 => Nicotinamide adenine dinucleotide phosphate + Ubiquinol-8 in the cytosol. NADPH Quinone Reductase (Ubiquinone-8), encoded by WP_088617721.1.
- Nicotinamide adenine dinucleotide + Nicotinamide adenine dinucleotide phosphate - reduced => Nicotinamide adenine dinucleotide - reduced + Nicotinamide adenine dinucleotide phosphate in the cytosol. NAD transhydrogenase (EC 1.6.1.3), encoded by WP_088619365.1 and WP_088619366.1.
- 5 H+ + 3 Nicotinamide adenine dinucleotide - reduced + Nitrite => 2 H2O + 3 Nicotinamide adenine dinucleotide + Ammonium in the cytosol. Nitrite Reductase (NADH) (EC 1.7.1.4), encoded by WP_088619819.1 and WP_088619820.1.
- H+ + Nicotinamide adenine dinucleotide phosphate - reduced + Ubiquinone => Nicotinamide adenine dinucleotide phosphate + Ubiquinol in the cytosol. QRr, encoded by WP_088621535.1.
- Nicotinamide adenine dinucleotide - reduced [cytosol] + Nicotinamide adenine dinucleotide phosphate [cytosol] + 2 H+ [extracellular space] => 2 H+ [cytosol] + Nicotinamide adenine dinucleotide [cytosol] + Nicotinamide adenine dinucleotide phosphate - reduced [cytosol]. NAD(P) transhydrogenase (EC 1.6.1.1), encoded by WP_088619365.1 and WP_088619366.1.
- Nicotinamide adenine dinucleotide - reduced [cytosol] + Nicotinamide adenine dinucleotide phosphate [cytosol] + 2 H+ [periplasm] => 2 H+ [cytosol] + Nicotinamide adenine dinucleotide [cytosol] + Nicotinamide adenine dinucleotide phosphate - reduced [cytosol]. NAD(P) transhydrogenase (periplasm) (EC 1.6.1.1), encoded by WP_088619365.1 and WP_088619366.1.
- H+ + Nicotinamide adenine dinucleotide phosphate - reduced + Oxidized thioredoxin => Nicotinamide adenine dinucleotide phosphate + Reduced thioredoxin in the cytosol. Thioredoxin reductase (NADPH) (EC 1.8.1.9), encoded by WP_088618234.1 or WP_088618485.1 or WP_088621017.1 or (WP_088617571.1 and WP_088618485.1).
- 2 H+ [cytosol] + 2 Ferricytochrome c [cytosol] + Ubiquinol [cytosol] => 2 H+ [extracellular space] + 2 Ferrocytochrome c C42H53FeN8O6S2 [cytosol] + Ubiquinone [cytosol]. CYO1a, no gene assigned.
- 0.5 O2 + 2 Ferrocytochrome c C42H53FeN8O6S2 => H2O + 2 Ferricytochrome c in the cytosol. CYO1b, encoded by WP_088617469.1 and WP_088617470.1 and WP_088617471.1 and WP_088617472.1.
- 2 H+ [cytosol] + Ubiquinol-8 [cytosol] + 2 Ferricytochrome c [cytosol] => Ubiquinone-8 [cytosol] + 2 H+ [periplasm] + 2 Ferrocytochrome c C42H53FeN8O6S2 [cytosol]. CYO1 KT, encoded by WP_088617760.1 and WP_088617761.1 and WP_088617762.1.
- 2 H+ [cytosol] + Menaquinol 8 [cytosol] + 0.5 O2 [cytosol] => H2O [cytosol] + Menaquinone 8 [cytosol] + 2 H+ [periplasm]. Cytochrome oxidase bd (menaquinol-8: 2 protons) (periplasm), encoded by WP_088617672.1 and WP_088617674.1.
- 2 H+ [cytosol] + H2 [cytosol] + Menaquinone 8 [cytosol] => Menaquinol 8 [cytosol] + 2 H+ [periplasm]. Hydrogenase (menaquinone8: 2 protons) (periplasm), encoded by WP_088620884.1 and WP_088620885.1 and WP_088620887.1.
- H+ + Menaquinone 8 + Nicotinamide adenine dinucleotide - reduced => Menaquinol 8 + Nicotinamide adenine dinucleotide in the cytosol. NADH dehydrogenase (menaquinone-8 & 0 protons), encoded by WP_088619385.1.
- H+ + Menaquinone 8 + Nicotinamide adenine dinucleotide phosphate - reduced => Menaquinol 8 + Nicotinamide adenine dinucleotide phosphate in the cytosol. NADPH Quinone Reductase (Menaquinone-8), encoded by WP_088619385.1.
- 2-Demethylmenaquinone 8 [cytosol] + 2 H+ [cytosol] + H2 [cytosol] => 2-Demethylmenaquinol 8 [cytosol] + 2 H+ [extracellular space]. Hydrogenase (Demethylmenaquinone-8: 2 protons) (EC 1.18.99.1), encoded by WP_088620884.1 and WP_088620885.1 and WP_088620887.1.
- 2-Demethylmenaquinol 8 [cytosol] + H+ [extracellular space] + Trimethylamine N-oxide [extracellular space] => 2-Demethylmenaquinone 8 [cytosol] + H2O [extracellular space] + Trimethylamine [extracellular space]. Trimethylamine N-oxide reductase (demethylmenaquinol 8), no gene assigned.
- 2-Demethylmenaquinone 8 [cytosol] + 2 H+ [cytosol] + H2 [cytosol] => 2-Demethylmenaquinol 8 [cytosol] + 2 H+ [periplasm]. Hydrogenase (Demethylmenaquinone-8: 2 protons) (periplasm) (EC 1.18.99.1), encoded by WP_088620884.1 and WP_088620885.1 and WP_088620887.1.

Subsystem: Oxidative Phosphorylation